L-arginine degradation via ADI pathway in Parvibacter caecicola

Class: Amino-acid degradation. Proteins placed by automatic annotation (unreviewed entries).

Sub-pathway: carbamoyl phosphate from L-arginine
Step 1 of 2: arginine deiminase (EC 3.5.3.6). Genes: arcA (E5982_08895, A0A3N0A9Z1)
  L-arginine + H2O = L-citrulline + NH4(+) [RHEA:19597]
